A KEGG organism pathway
Organism: Patella vulgata (common limpet) (Eukaryotes > Animals > other Protostomes > Mollusks)
Projected from a reference pathway through KEGG orthologs, so not all of it need apply to this organism.
Only part of this genome's gene assignments is listed here.

Interactions and regulation (reference wiring, genes placed by orthology)
Key: -> activation, -| inhibition, => induced expression, =| repressed expression, --- binding, -+- dissociation, ..> indirect effect, -/- lost interaction, ... state change.
126832470 [MIOS] group (126832470 [MIOS], 126814489 [SEH1], 126825491 [SEH1], 126807664 [WDR24], 126814483 [WDR59], 126827467 [SEC13]) -| 126825589 [DEPDC5]/126826871 [NPRL2]/126811738 [NPRL3]
126825589 [DEPDC5]/126826871 [NPRL2]/126811738 [NPRL3] -| 126831630 [RRAGA_B]
126831630 [RRAGA_B] --- 126824666 [RRAGC_D]
AMP -> 126818992 [PRKAA]
126818992 [PRKAA] -> 126824954 [TBC1D7] (phosphorylation)
126818992 [PRKAA] -| 126827035 [MTOR] (phosphorylation)
126824954 [TBC1D7] -| 126822459 [RHEB]
126822459 [RHEB] -> 126827035 [MTOR]
126827035 [MTOR] --- 126810501 [MLST8]; 126810539 [TELO2]; 126810043 [RAPTOR]; 126826916 [TTI1]
126827035 [MTOR] -> 126824107 [LPIN]; 126824892 [RPS6KB] (phosphorylation)
126827035 [MTOR] -| 126823414 [ULK2] (phosphorylation)
126810539 [TELO2] --- 126826916 [TTI1]
126824892 [RPS6KB] -> 126821859 [EIF4B]; 126817853 [RP-S6e] (phosphorylation)
the complex of 126818629 [STK11] + 126820248 [STRADA] + 126817247 [CAB39] -> 126818992 [PRKAA] (phosphorylation)
126819498 [SLC38A9]/126819516 [SLC38A9] -> 126829326 [LAMTOR1] group (126829326 [LAMTOR1], 126811376 [LAMTOR2], 126812080 [LAMTOR3], 126831698 [LAMTOR4])
126829326 [LAMTOR1] group -> the complex of 126831630 [RRAGA_B] + 126824666 [RRAGC_D]
the complex of 126831630 [RRAGA_B] + 126824666 [RRAGC_D] -> 126827035 [MTOR]
126829951 [ATPeV1A] group (126829951 [ATPeV1A], 126815893 [ATPeV1B], 126824751 [ATPeV1C], 126820840 [ATPeV1D], 126831112 [ATPeV1E], 126825446 [ATPeV1G], 126808440 [ATPeV1H]) -> 126829326 [LAMTOR1] group
126811734 [FNIP2] --- 126809637 [FLCN]
the complex of 126809637 [FLCN] + 126811734 [FNIP2] -> the complex of 126831630 [RRAGA_B] + 126824666 [RRAGC_D]
126818618 [SKP2] -| 126831630 [RRAGA_B] (ubiquitination)
126832543 [WNT1] group (126832543 [WNT1], 126828881 [WNT2], 126828727 [WNT5], 126832547 [WNT6], 126828729 [WNT7], 126832545 [WNT9], 126832546 [WNT10], 126826527 [WNT11], 126828565 [WNT16]) -> the complex of 126832684 [FZD1_7] group (126832684 [FZD1_7], 126810623 [FZD4], 126831689 [FZD5_8], 126810530 [FZD9_10]) + 126823265 [LRP5_6]
the complex of 126832684 [FZD1_7] group + 126823265 [LRP5_6] -> 126828647 [DVL]
126828647 [DVL] -| 126829960 [GSK3B]
126829960 [GSK3B] -> 126824954 [TBC1D7] (phosphorylation)
126832684 [FZD1_7] group --- 126823265 [LRP5_6]
126818745 [DEPTOR] -| 126827035 [MTOR]
126810715 [PTEN] -| Phosphatidylinositol-3,4,5-trisphosphate (phosphorylation)
Phosphatidylinositol-3,4,5-trisphosphate -> 126810732 [PDPK1]
126810732 [PDPK1] -> 126821849 [AKT] (phosphorylation)
126821849 [AKT] -> 126811745 [IKBKA]
126821849 [AKT] -| 126824954 [TBC1D7] (phosphorylation)
126811745 [IKBKA] -> 126827035 [MTOR] (phosphorylation)
126827035 [MTOR] --- 126818580 [RICTOR]
126827035 [MTOR] -> 126811541 [RHOA] group (126811541 [RHOA], 126823534 [RHOA], 126824964 [RHOA], 126828516 [RHOA], 126828889 [RHOA], 126828890 [RHOA], 126828892 [RHOA]); 126811705 [PRKCA] (phosphorylation)
126818580 [RICTOR] --- 126808542 [MAPKAP1]; 126810988 [PRR5]
126810405 [IGF1]/126810685 [INS] -> 126817983 [INSR]
126817983 [INSR] -> 126811448 [GRB2]
126811448 [GRB2] -> 126822277 [SOS]
126822277 [SOS] -> 126823305 [KRAS]
126823305 [KRAS] -> 126827066 [BRAF]
126827066 [BRAF] -> 126828385 [MAP2K1] (phosphorylation)
126828385 [MAP2K1] -> 126824076 [ERK] (phosphorylation)
126824076 [ERK] -| 126824954 [TBC1D7] (phosphorylation)
126827113 [PIK3CA_B_D] group (126827113 [PIK3CA_B_D], 126828513 [PIK3CA_B_D], 126818331 [PIK3R1_2_3], 126818333 [PIK3R1_2_3], 126818334 [PIK3R1_2_3]) -> Phosphatidylinositol-3,4,5-trisphosphate
126827113 [PIK3CA_B_D] group -> 126827035 [MTOR] (phosphorylation)

Genes
126828881: wingless-type MMTV integration site family, member 2 [K00182]
126828727: wingless-type MMTV integration site family, member 5 [K00444]
126832547: wingless-type MMTV integration site family, member 6 [K00445]
126828729: wingless-type MMTV integration site family, member 7 [K00572]
126827113: phosphatidylinositol 4,5-bisphosphate 3-kinase catalytic subunit alpha isoform [K00922; EC 2.7.1.153]
126828513: phosphatidylinositol 4,5-bisphosphate 3-kinase catalytic subunit beta isoform [K00922; EC 2.7.1.153]
126832545: wingless-type MMTV integration site family, member 9 [K01064]
126810715: phosphatidylinositol-3,4,5-trisphosphate 3-phosphatase and dual-specificity protein phosphatase PTEN [K01110; EC 3.1.3.16, 3.1.3.48, 3.1.3.67]
126832546: wingless-type MMTV integration site family, member 10 [K01357]
126826527: wingless-type MMTV integration site family, member 11 [K01384]
126828565: wingless-type MMTV integration site family, member 16 [K01558]
126808440: V-type H+-transporting ATPase subunit H [K02144]
126829951: V-type H+-transporting ATPase subunit A [K02145; EC 7.1.2.2]
126815893: V-type H+-transporting ATPase subunit B [K02147]
126824751: V-type H+-transporting ATPase subunit C [K02148]
126820840: V-type H+-transporting ATPase subunit D [K02149]
126831112: V-type H+-transporting ATPase subunit E [K02150]
126825446: V-type H+-transporting ATPase subunit G [K02152]
126828647: segment polarity protein dishevelled [K02353]
126810623: frizzled-4 [K02354]
126831689: frizzled-5 [K02375]
126832684: frizzled-2 [K02432]
126818331: phosphatidylinositol 3-kinase regulatory subunit alpha isoform X1 [K02649]
126818333: phosphatidylinositol 3-kinase regulatory subunit gamma [K02649]
126818334: phosphatidylinositol 3-kinase regulatory subunit gamma isoform X2 [K02649]
126811705: calcium-dependent protein kinase C isoform X1 [K02677; EC 2.7.11.13]
126810530: frizzled-9 [K02842]
126817853: small subunit ribosomal protein S6e [K02991]
126823265: low-density lipoprotein receptor-related protein 6 [K03068]
126829960: glycogen synthase kinase 3 beta [K03083; EC 2.7.11.26]
126822277: son of sevenless [K03099]
126832543: wingless-type MMTV integration site family, member 1 [K03209]
126821859: translation initiation factor 4B [K03258]
126818618: F-box and leucine-rich repeat protein 1 (S-phase kinase-associated protein 2) [K03875]
126811448: growth factor receptor-bound protein 2 [K04364]
126827066: B-Raf proto-oncogene serine/threonine-protein kinase [K04365; EC 2.7.11.1]
126828385: mitogen-activated protein kinase kinase 1 [K04368; EC 2.7.12.2]
126812080: ragulator complex protein LAMTOR3 [K04370]
126824076: mitogen-activated protein kinase 1/3 [K04371; EC 2.7.11.24]
126821849: RAC serine/threonine-protein kinase [K04456; EC 2.7.11.1]
126811745: inhibitor of nuclear factor kappa-B kinase subunit alpha [K04467; EC 2.7.11.10]
126811541: rho-related GTP-binding protein RhoA-D [K04513]
126823534: rho-related GTP-binding protein RhoA-D-like [K04513]
126824964: ras-like GTP-binding protein rhoA [K04513]
126828516: ras-like GTP-binding protein RHO isoform X1 [K04513]
126828889: ras-like GTP-binding protein RHO [K04513]
126828890: ras-like GTP-binding protein Rho1 [K04513]
126828892: ras-like GTP-binding protein Rho1 [K04513]
126810685: insulin [K04526]
126817983: insulin receptor [K04527; EC 2.7.10.1]
126824892: ribosomal protein S6 kinase beta [K04688; EC 2.7.11.1]
126810405: insulin-like growth factor 1 [K05459]
126810732: 3-phosphoinositide-dependent protein kinase 1 [K06276; EC 2.7.11.1]
126818992: 5'-AMP-activated protein kinase catalytic subunit alpha-2 isoform X1 [K07198; EC 2.7.11.31]
126827035: serine/threonine-protein kinase mTOR [K07203; EC 2.7.11.1]
126810043: regulatory-associated protein of mTOR isoform X1 [K07204]
126822459: Ras homolog enriched in brain [K07208]
126818629: serine/threonine-protein kinase 11 [K07298; EC 2.7.11.1]
126823305: GTPase HRas [K07827]
126810501: target of rapamycin complex subunit lst8 [K08266]
126818580: rapamycin-insensitive companion of mTOR [K08267]
126823414: serine/threonine-protein kinase ULK2 isoform X1 [K08269; EC 2.7.11.1]
126820248: STE20-related kinase adapter protein alpha [K08271]
126817247: calcium binding protein 39 [K08272]
126809637: folliculin [K09594]
126810539: telomere length regulation protein [K11137]
126814403: large neutral amino acids transporter small subunit 2 [K13780]
126814949: cystine/glutamate transporter [K13780]
126830161: large neutral amino acids transporter small subunit 1 isoform X1 [K13780]
126827467: protein SEC13 homolog [K14004]
126814489: nucleoporin SEH1 [K14299]
126825491: nucleoporin SEH1 [K14299]
126819498: neutral amino acid transporter 9 [K14995]
126819516: neutral amino acid transporter 9 [K14995]
126824107: phosphatidate phosphatase LPIN [K15728; EC 3.1.3.4]
126831630: Ras-related GTP-binding protein A/B [K16185]
126824666: Ras-related GTP-binding protein C/D [K16186]
126824954: TBC1 domain family member 7 [K20396]
126829326: ragulator complex protein LAMTOR1 [K20397]
126811376: ragulator complex protein LAMTOR2 [K20398]
126831698: ragulator complex protein LAMTOR4 [K20399]
126811734: folliculin-interacting protein 2 [K20401]
126818745: DEP domain-containing mTOR-interacting protein isoform X1 [K20402]
126826916: TELO2-interacting protein 1 [K20403]
126825589: GATOR complex protein Iml1 isoform X1 [K20404]
126826871: GATOR complex protein NPRL2 isoform X1 [K20405]
126811738: GATOR complex protein NPRL3 [K20406]
126832470: GATOR complex protein MIOS-A [K20407]
126807664: GATOR complex protein WDR24 isoform X1 [K20408]
126814483: GATOR complex protein WDR59 isoform X1 [K20409]
126808542: target of rapamycin complex 2 subunit MAPKAP1 [K20410]
126810988: proline-rich protein 5 isoform X1 [K20411]

The pathway described above: mTOR signaling pathway - Patella vulgata (common limpet)
KEGG pathway pvul04150
Class: Environmental Information Processing > Signal transduction
